Tyrosine metabolism in unclassified Lachnoclostridium (metagenomic species pangenome msp_0705)
Subsystem of Gut microbiome atlas model msp_0705, a genome-scale metabolic model of unclassified Lachnoclostridium (metagenomic species pangenome msp_0705). It holds 8 reactions.
The model file names no subsystems; reactions are grouped by the subsystem or pathway that their identifiers have in BiGG, VMH, KEGG or MetaCyc, so a group may be only a fragment of its pathway.

reaction | equation | compartment | EC | gene rule | PMID
rxn01715: Tyramine:oxygen oxidoreductase(deaminating)(flavin-containing) | H2O + O2 + Tyramine → NH3 + H2O2 + 4-Hydroxyphenylacetaldehyde | cytosol | 1.4.3.4, 1.4.3.6, 1.4.99.4, 1.4.3.21 | - | -
rxn01836: 4-[(1R)-2-Amino-1-hydroxyethyl]-1,2-benzenediol:oxygen | H2O + O2 + Arterenol → NH3 + H2O2 + 3,4-Dihydroxymandelaldehyde | cytosol | 1.4.3.4 | - | -
rxn03333: 3,4-Dihydroxyphenylethyleneglycol:NAD+ oxidoreductase | NADH + H+ + 3,4-Dihydroxymandelaldehyde → NAD + 3,4-Dihydroxyphenylethyleneglycol | cytosol | 1.1.1.1 | - | -
rxn02087: 4-[(1R)-1-Hydroxy-2-(methylamino)ethyl]-1,2-benzenediol:oxygen | H2O + O2 + L-Adrenaline → H2O2 + Methanamine + 3,4-Dihydroxymandelaldehyde | cytosol | 1.4.3.4 | - | -
rxn02993: 4-(2-Aminoethyl)-1,2-benzenediol:oxygen | H2O + O2 + Dopamine → NH3 + H2O2 + Protocatechuatealdehyde | cytosol | 1.4.3.4, 1.4.3.6, 1.4.99.4, 1.4.3.21 | - | -
rxn03342: 3-Methoxytyramine:oxygen oxidoreductase (deaminating) | H2O + O2 + 3-Methoxytyramine → NH3 + H2O2 + 3-Methoxy-4-hydroxyphenylacetaldehyde | cytosol | 1.4.3.4 | - | -
rxn03345: L-Normetanephrine:oxygen oxidoreductase (deaminating) | H2O + O2 + L-Normetanephrine → NH3 + H2O2 + 3-Methoxy-4-hydroxyphenylglycolaldehyde | cytosol | 1.4.3.4 | - | -
rxn03346: L-Metanephrine:oxygen oxidoreductase (deaminating) | H2O + O2 + L-Metanephrine → H2O2 + Methanamine + 3-Methoxy-4-hydroxyphenylglycolaldehyde | cytosol | 1.4.3.4 | - | -